Glycerolipid metabolism in unclassified Blautia (metagenomic species pangenome msp_1137)
Subsystem of Gut microbiome atlas model msp_1137, a genome-scale metabolic model of unclassified Blautia (metagenomic species pangenome msp_1137). It holds 9 reactions.
The model file names no subsystems; reactions are grouped by the subsystem or pathway that their identifiers have in BiGG, VMH, KEGG or MetaCyc, so a group may be only a fragment of its pathway.

1. Glycerol:NAD+ oxidoreductase (rxn00763), EC 1.1.1.1, 1.1.1.2, 1.1.1.21, 1.1.1.72
   NADH + H+ + D-Glyceraldehyde -> NAD + Glycerol  (cytosol)

2. ATP:glycerol 3-phosphotransferase (rxn00615), EC 2.7.1.30
   ATP + Glycerol -> ADP + Glycerol-3-phosphate  (cytosol)

3. acyl-CoA:sn-glycerol-3-phosphate 1-O-acyltransferase (rxn05901), EC 2.3.1.15
   Glycerol-3-phosphate + Acyl-CoA -> CoA + 1-Acyl-sn-glycerol 3-phosphate  (cytosol)

4. 1-acylglycerol-3-phosphate O-acyltransferase (rxn06140), EC 2.3.1.51
   1-Acyl-sn-glycerol 3-phosphate + Acyl-CoA -> CoA + 1,2-diacyl-sn-glycerol 3-phosphate  (cytosol)

5. Glycerol:NADP+ oxidoreductase (rxn00765), EC 1.1.1.1, 1.1.1.2, 1.1.1.21, 1.1.1.72
   NADPH + H+ + D-Glyceraldehyde -> NADP + Glycerol  (cytosol)

6. ATP:1,2-diacylglycerol 3-phosphotransferase (rxn06139), EC 2.7.1.107
   ATP + 1,2-Diacyl-sn-glycerol -> ADP + 1,2-diacyl-sn-glycerol 3-phosphate  (cytosol)

7. 1,2-Diacyl-sn-glycerol acylhydrolase (rxn06217), EC 3.1.1.3, 3.1.1.79
   H2O + 1,2-Diacyl-sn-glycerol -> Carboxylic acid + H+ + Glyceride  (cytosol)

8. Glycerol-ester acylhydrolase (rxn00983), EC 3.1.1.23, 3.1.1.79
   H2O + Glyceride -> Carboxylic acid + H+ + Glycerol  (cytosol)

9. Digalactosyl-diacylglycerol galactohydrolase (rxn11609), EC 3.2.1.22
   H2O + DGDG -> Galactose + MGDG  (cytosol)